D-gluconate degradation in Emergomyces africanus

Class: Carbohydrate acid metabolism. Proteins placed by automatic annotation (unreviewed entries).

Member: gluconokinase (EC 2.7.1.12). Genes: ACJ72_01493 (A0A1B7P5G6)
  D-gluconate + ATP = 6-phospho-D-gluconate + ADP + H(+) [RHEA:19433]
